Organism: Flavihumibacter petaseus NBRC 106054. Proteins placed by automatic annotation (unreviewed entries).

Sub-pathway: L-alanine and anthranilate from L-kynurenine
Step 1 of 1: kynureninase (EC 3.7.1.3). Genes: kynU (FPE01S_06_00390, A0A0E9N6X0)
  L-kynurenine + H2O = anthranilate + L-alanine + H(+) [RHEA:16813]
  3-hydroxy-L-kynurenine + H2O = 3-hydroxyanthranilate + L-alanine + H(+) [RHEA:25143]

Pathway: L-kynurenine degradation (amino-acid degradation) in Flavihumibacter petaseus NBRC 106054.
